A KEGG organism pathway
Organism: Rhizobium etli bv. mimosae Mim1 (Prokaryotes > Bacteria > Alphaproteobacteria > Rhizobium)
Genes are placed on KEGG's reference pathway by orthology. The organism may not use every step.

Reaction sequence 1:
1. L-Aspartate => 4-Phospho-L-aspartate. ATP + L-Aspartate <=> ADP + 4-Phospho-L-aspartate (R00480, EC 2.7.2.4). Catalysed by aspartate kinase: lysC (REMIM1_CH03840), REMIM1_PE00375.
2. 4-Phospho-L-aspartate => L-Aspartate 4-semialdehyde. L-Aspartate 4-semialdehyde + Orthophosphate + NADP+ <=> 4-Phospho-L-aspartate + NADPH + H+ (R02291, EC 1.2.1.11). Catalysed by aspartate-semialdehyde dehydrogenase: asd (REMIM1_CH04217).
3. L-Aspartate 4-semialdehyde => (2S,4S)-4-Hydroxy-2,3,4,5-tetrahydrodipicolinate. L-Aspartate 4-semialdehyde + Pyruvate <=> (2S,4S)-4-Hydroxy-2,3,4,5-tetrahydrodipicolinate + H2O (R10147, EC 4.3.3.7). Catalysed by 4-hydroxy-tetrahydrodipicolinate synthase: REMIM1_CH00616, dapA-1 (REMIM1_CH01390), dapA-2 (REMIM1_CH02835), REMIM1_PF00687, REMIM1_PF00105, REMIM1_PE00218, REMIM1_PF00510, REMIM1_CH03202, REMIM1_CH03968, REMIM1_PA00035, REMIM1_PE00216, REMIM1_PE00238.
4. (2S,4S)-4-Hydroxy-2,3,4,5-tetrahydrodipicolinate => 2,3,4,5-Tetrahydrodipicolinate. 2,3,4,5-Tetrahydrodipicolinate + NAD+ + H2O <=> (2S,4S)-4-Hydroxy-2,3,4,5-tetrahydrodipicolinate + NADH + H+ (R04198, EC 1.17.1.8). Catalysed by 4-hydroxy-tetrahydrodipicolinate reductase: dapB-1 (REMIM1_CH00178), dapB-2 (REMIM1_CH02626). Alternatively: 2,3,4,5-Tetrahydrodipicolinate + NADP+ + H2O <=> (2S,4S)-4-Hydroxy-2,3,4,5-tetrahydrodipicolinate + NADPH + H+ (R04199, EC 1.17.1.8). Catalysed by 4-hydroxy-tetrahydrodipicolinate reductase: dapB-1, dapB-2.
5. 2,3,4,5-Tetrahydrodipicolinate => N-Succinyl-2-L-amino-6-oxoheptanedioate. Succinyl-CoA + 2,3,4,5-Tetrahydrodipicolinate + H2O <=> CoA + N-Succinyl-2-L-amino-6-oxoheptanedioate (R04365, EC 2.3.1.117). Catalysed by 2,3,4,5-tetrahydropyridine-2,6-dicarboxylate N-succinyltransferase: dapD (REMIM1_CH00426).
6. N-Succinyl-2-L-amino-6-oxoheptanedioate <=> N-Succinyl-LL-2,6-diaminoheptanedioate. N-Succinyl-LL-2,6-diaminoheptanedioate + 2-Oxoglutarate <=> N-Succinyl-2-L-amino-6-oxoheptanedioate + L-Glutamate (R04475, EC 2.6.1.17). Catalysed by acetylornithine/N-succinyldiaminopimelate aminotransferase: argD (REMIM1_CH00527).
7. N-Succinyl-LL-2,6-diaminoheptanedioate => LL-2,6-Diaminoheptanedioate. N-Succinyl-LL-2,6-diaminoheptanedioate + H2O <=> Succinate + LL-2,6-Diaminoheptanedioate (R02734, EC 3.5.1.18). Catalysed by succinyl-diaminopimelate desuccinylase: dapE (REMIM1_CH00425).
8. LL-2,6-Diaminoheptanedioate <=> meso-2,6-Diaminoheptanedioate (R02735, EC 5.1.1.7). Catalysed by diaminopimelate epimerase: dapF (REMIM1_CH04048).
9. meso-2,6-Diaminoheptanedioate => L-Lysine. meso-2,6-Diaminoheptanedioate <=> L-Lysine + CO2 (R00451, EC 4.1.1.20). Catalysed by diaminopimelate decarboxylase: lysA (REMIM1_CH03882).

Further reactions:
* meso-2,6-Diaminoheptanedioate => UDP-N-acetylmuramoyl-L-alanyl-gamma-D-glutamyl-meso-2,6-diaminopimelate. ATP + UDP-N-acetylmuramoyl-L-alanyl-D-glutamate + meso-2,6-Diaminoheptanedioate <=> ADP + Orthophosphate + UDP-N-acetylmuramoyl-L-alanyl-gamma-D-glutamyl-meso-2,6-diaminopimelate (R02788, EC 6.3.2.13). Catalysed by UDP-N-acetylmuramoyl-L-alanyl-D-glutamate--2,6-diaminopimelate ligase: murE (REMIM1_CH02900).
* UDP-N-acetylmuramoyl-L-alanyl-gamma-D-glutamyl-meso-2,6-diaminopimelate => UDP-N-acetylmuramoyl-L-alanyl-D-glutamyl-6-carboxy-L-lysyl-D-alanyl-D-alanine. ATP + UDP-N-acetylmuramoyl-L-alanyl-gamma-D-glutamyl-meso-2,6-diaminopimelate + D-Alanyl-D-alanine <=> ADP + Orthophosphate + UDP-N-acetylmuramoyl-L-alanyl-D-glutamyl-6-carboxy-L-lysyl-D-alanyl-D-alanine (R04617, EC 6.3.2.10). Catalysed by UDP-N-acetylmuramoyl-tripeptide--D-alanyl-D-alanine ligase: murF (REMIM1_CH02899).
* L-Homoserine <=> L-Aspartate 4-semialdehyde. L-Homoserine + NAD+ <=> L-Aspartate 4-semialdehyde + NADH + H+ (R01773, EC 1.1.1.3). Catalysed by homoserine dehydrogenase: hom (REMIM1_CH01931).
* L-Homoserine <=> L-Aspartate 4-semialdehyde. L-Homoserine + NADP+ <=> L-Aspartate 4-semialdehyde + NADPH + H+ (R01775, EC 1.1.1.3). Catalysed by homoserine dehydrogenase: hom.

The pathway described above: Lysine biosynthesis - Rhizobium etli bv. mimosae Mim1
KEGG pathway rel00300
Class: Metabolism > Amino acid metabolism

Modules complete in this genome:
* Lysine biosynthesis, succinyl-DAP pathway, aspartate => lysine (M00016)
